Organism: Gracilibacillus thailandensis. Proteins placed by automatic annotation (unreviewed entries).

Sub-pathway: sulfite from sulfate
Step 1 of 3: sulfate adenylyltransferase (EC 2.7.7.4). Genes: sat (GH885_00670, A0A6N7QRY4), cysD (GH885_13525, A0A6N7R2Q8)
  sulfate + ATP + H(+) = adenosine 5'-phosphosulfate + diphosphate [RHEA:18133]
Step 1 of 3: sulfate adenylyltransferase (EC 2.7.7.4); adenylyl-sulfate kinase (EC 2.7.1.25). Genes: cysC (GH885_13530, A0A6N7R1Y7)
  sulfate + ATP + H(+) = adenosine 5'-phosphosulfate + diphosphate [RHEA:18133]
  adenosine 5'-phosphosulfate + ATP = 3'-phosphoadenylyl sulfate + ADP + H(+) [RHEA:24152]
Step 2 of 3: adenylyl-sulfate kinase (EC 2.7.1.25). Genes: cysC (GH885_00665, A0A6N7R268)
  adenosine 5'-phosphosulfate + ATP = 3'-phosphoadenylyl sulfate + ADP + H(+) [RHEA:24152]

Sub-pathway: hydrogen sulfide from sulfite (NADPH route)
Step 1 of 1: assimilatory sulfite reductase (NADPH) (EC 1.8.1.2). Genes: cysI (GH885_00675, A0A6N7QS80)
  hydrogen sulfide + 3 NADP(+) + 3 H2O = sulfite + 3 NADPH + 4 H(+) [RHEA:13801]

Pathway: hydrogen sulfide biosynthesis (sulfur metabolism) in Gracilibacillus thailandensis.
